A KEGG organism pathway
Organism: Mycoplasma ovis (Prokaryotes > Bacteria > Mycoplasmatota > Mycoplasma)
Genes are placed on KEGG's reference pathway by orthology. The organism may not use every step.
Only part of this genome's gene assignments is listed here.

[Genes]
* OVS_01910: 6-phosphofructokinase 1 [K00850; EC 2.7.1.11]
* OVS_01905: enolase 1/2/3 [K01689; EC 4.2.1.11]
* dnaK (OVS_01885): molecular chaperone DnaK [K04043]
* OVS_00380: ribonuclease R [K12573; EC 3.1.13.1]
* OVS_04435: ribonuclease J [K12574; EC 3.1.-.-]

Name of this pathway: RNA degradation - Mycoplasma ovis
KEGG pathway mov03018
Class: Genetic Information Processing > Folding, sorting and degradation
